Aminosugar metabolism in Pediococcus acidilactici ERR2221299
Subsystem of AGORA2 Pediococcus acidilactici ERR2221299, a genome-scale metabolic model of Pediococcus acidilactici ERR2221299, version 2.01. It holds 12 reactions and 17 genes.
Reactions are grouped by the subsystem they have in other AGORA2 strains.

1. N-Acetylneuraminate lyase (ACNML), EC 4.1.3.3
   N-acetylneuraminate → N-acetyl-D-mannosamine + Pyruvate  (cytoplasm)
   Genes: ERR2221299.contigs.RAST.CDS.192

2. N-Acetyl-D-Mannosamine Kinase (AMANK), EC 2.7.1.60
   N-acetyl-D-mannosamine + ATP → N-acetyl-D-mannosamine 6-phosphate(2-) + ADP + H+  (cytoplasm)
   Genes: ERR2221299.contigs.RAST.CDS.189 or ERR2221299.contigs.RAST.CDS.128 or ERR2221299.contigs.RAST.CDS.420

3. N-acetylmannosamine 6-phosphate epimerase (AMANAPEr), EC 5.1.3.9
   N-acetyl-D-mannosamine 6-phosphate(2-) ⇌ N-acetyl-D-glucosamine 6-phosphate(2-)  (cytoplasm)
   Genes: ERR2221299.contigs.RAST.CDS.127

4. N-Acetylglucosamine-6-Phosphate Deacetylase (AGDC), EC 3.5.1.25
   N-acetyl-D-glucosamine 6-phosphate(2-) + H2O → Acetate + D-Glucosamine 6-phosphate  (cytoplasm)
   Genes: ERR2221299.contigs.RAST.CDS.772 or ERR2221299.contigs.RAST.CDS.1248

5. Glucosamine-6-Phosphate Deaminase (G6PDA), EC 3.5.99.6
   D-Glucosamine 6-phosphate + H2O → D-Fructose 6-phosphate + Ammonium  (cytoplasm)
   Genes: ERR2221299.contigs.RAST.CDS.372

6. Glutamine-Fructose-6-Phosphate Transaminase (GF6PTA), EC 2.6.1.16
   D-Fructose 6-phosphate + L-glutamine → D-Glucosamine 6-phosphate + L-glutamate  (cytoplasm)
   Genes: ERR2221299.contigs.RAST.CDS.676 or ERR2221299.contigs.RAST.CDS.666

7. UDP-N-acetyl-D-glucosamine 2-epimerase (Hydrolysis) (UAG2EMA), EC 3.2.1.183, 5.1.3.14, 5.1.3.7
   H2O + UDP-N-acetyl-alpha-D-glucosamine(2-) ⇌ N-acetyl-D-mannosamine + H+ + UDP  (cytoplasm)
   Genes: ERR2221299.contigs.RAST.CDS.1207

8. UDP-N-Acetylglucosamine Diphosphorylase (UAGDP), EC 2.7.7.23
   N-Acetyl-D-glucosamine 1-phosphate + H+ + UTP → Diphosphate + UDP-N-acetyl-alpha-D-glucosamine(2-)  (cytoplasm)
   Genes: ERR2221299.contigs.RAST.CDS.339 and ERR2221299.contigs.RAST.CDS.339

9. UDP-N-acetylglucosamine 2-epimerase (UAG2E), EC 5.1.3.14
   UDP-N-acetyl-alpha-D-glucosamine(2-) ⇌ UDP-N-acetyl-D-mannosamine  (cytoplasm)
   Genes: ERR2221299.contigs.RAST.CDS.1207

10. beta-1,4-N-acetylmannosaminyltransferase (UACMAMAT), EC 2.4.1.187
   UDP-N-acetyl-D-mannosamine + Undecaprenyl diphospho N-acetyl-glucosamine ⇌ N-Acetyl-beta-D-mannosaminyl-1,4-N-acetyl-D- glucosaminyldiphosphoundecaprenol + H+ + UDP  (cytoplasm)
   Genes: ERR2221299.contigs.RAST.CDS.770 or ERR2221299.contigs.RAST.CDS.1211

11. UDP-N-Acetylglucosamine 4-Epimerase (UAG4E), EC 5.1.3.7
   UDP-N-acetyl-alpha-D-glucosamine(2-) ⇌ UDP-N-acetyl-D-galactosamine(2-)  (cytoplasm)
   Genes: ERR2221299.contigs.RAST.CDS.444 or ERR2221299.contigs.RAST.CDS.713

12. UDP-N-acetylglucosamine 1-carboxyvinyltransferase (EC 2.5.1.7) (UAGCVT_r)
   Phosphoenolpyruvate + UDP-N-acetyl-alpha-D-glucosamine(2-) ⇌ phosphate + UDP-N-acetyl-3-O-(1-carboxyvinyl)-D-glucosamine  (cytoplasm)
   Genes: ERR2221299.contigs.RAST.CDS.1423

Genes: ERR2221299.contigs.RAST.CDS.192, ERR2221299.contigs.RAST.CDS.772, ERR2221299.contigs.RAST.CDS.1248, ERR2221299.contigs.RAST.CDS.127, ERR2221299.contigs.RAST.CDS.189, ERR2221299.contigs.RAST.CDS.128, ERR2221299.contigs.RAST.CDS.420, ERR2221299.contigs.RAST.CDS.372, ERR2221299.contigs.RAST.CDS.676, ERR2221299.contigs.RAST.CDS.666, ERR2221299.contigs.RAST.CDS.770, ERR2221299.contigs.RAST.CDS.1211, ERR2221299.contigs.RAST.CDS.1207, ERR2221299.contigs.RAST.CDS.444, ERR2221299.contigs.RAST.CDS.713, ERR2221299.contigs.RAST.CDS.1423, ERR2221299.contigs.RAST.CDS.339